Exopolysaccharide biosynthesis - Paracoccus pantotrophus
KEGG pathway ppan00543
Organism: Paracoccus pantotrophus (Prokaryotes > Bacteria > Alphaproteobacteria > Paracoccus)
Genes are placed on KEGG's reference pathway by orthology. The organism may not use every step.
Class: Metabolism > Glycan biosynthesis and metabolism

Genes
  ESD82_04555: serine acetyltransferase [K00640; EC 2.3.1.30]
  cysE (ESD82_07405): serine O-acetyltransferase [K00640; EC 2.3.1.30]
